Organism: Oropetium thomaeum
Source: MapMan bin assignment (PLAZA 5.0)

ATP-dependent helicase (1):
Ot_Chr4_g00129

LOS4 helicase-regulatory factor (1):
Ot_Chr1_g02654

Regulatory factor (1):
Ot_Chr7_g10165

MapMan bin: RNA processing > messenger ribonucleoparticle (mRNP) export > mRNP remodeling
Identifier: 16.10.3
Parent bin: RNA processing > messenger ribonucleoparticle (mRNP) export
Child terms with annotated genes: RNA processing > messenger ribonucleoparticle (mRNP) export > mRNP remodeling > ATP-dependent helicase (DBP5/LOS4) (1); RNA processing > messenger ribonucleoparticle (mRNP) export > mRNP remodeling > LOS4 helicase-regulatory factor (GLE1) (1); RNA processing > messenger ribonucleoparticle (mRNP) export > mRNP remodeling > regulatory factor (LNO1) (1)
